aerobic respiration I (cytochrome c)

Organism: Brassica rapa FPsc
Source: Brapa_FPscCyc table of 20180702 (computationally predicted pathway/genome database)

Reaction steps:
1. 5 H+ [in] + NADH [in] + a ubiquinone <=> 4 H+ [out] + NAD+ [in] + a ubiquinol (EC 7.1.1.2; NADH-DEHYDROG-A-RXN; location: inner membrane (sensu Gram-negative Bacteria))
   enzyme: NADH:ubiquinone oxidoreductase (H+-transporting), encoded by Brara.A01094, Brara.A01901, Brara.A03535, Brara.B00291, Brara.B00425, Brara.B01379, Brara.B01503, Brara.B01717, Brara.B01933, Brara.B03085, Brara.B03853, Brara.B03996, Brara.C00175, Brara.C00359, Brara.C00481, Brara.C01419, Brara.C01606, Brara.C01697, Brara.C02152, Brara.C02802, Brara.C03312, Brara.C04500, Brara.D00483, Brara.D00837, Brara.D01653, Brara.D01903, Brara.D02570, Brara.E00020, Brara.E00276, Brara.E01211, Brara.E01814, Brara.E03539, Brara.F01164, Brara.F01387, Brara.F01658, Brara.F01715, Brara.F02238, Brara.F02466, Brara.F03176, Brara.F03439, Brara.G00042, Brara.G01255, Brara.G01326, Brara.G01982, Brara.G02100, Brara.G02703, Brara.G02996, Brara.G03629, Brara.H00418, Brara.H01029, Brara.H02366, Brara.H03041, Brara.I00168, Brara.I00745, Brara.I00838, Brara.I01159, Brara.I02691, Brara.I04337, Brara.I04705, Brara.I05482, Brara.J00276, Brara.J00793, Brara.J02202, Brara.J02419, Brara.K00406, Brara.K00561, Brara.K00797, Brara.K00920, Brara.K01083, Brara.K01100, Brara.K01191, Brara.K01383, Brara.K01434, Brara.K01440, Brara.K01738, Brara.K01794
2. a ubiquinol + 2 oxidized c-type cytochrome [out] => 2 H+ [out] + a ubiquinone + 2 reduced c-type cytochrome [out] (EC 7.1.1.8; 1.10.2.2-RXN)
   enzyme: ubiquinol-cytochrome C oxidoreductase, encoded by Brara.A03916, Brara.B00493, Brara.B00494, Brara.B03280, Brara.C00563, Brara.C00564, Brara.E01598, Brara.E02505, Brara.E03603, Brara.F00220, Brara.F03222, Brara.H00190, Brara.I00280, Brara.J02093, Brara.K00789
3. dioxygen [in] + 8 H+ [in] + 4 reduced c-type cytochrome [out] => 4 H+ [out] + 2 H2O [in] + 4 oxidized c-type cytochrome [out] (EC 7.1.1.9; CYTOCHROME-C-OXIDASE-RXN)
   enzyme: cytochrome c oxidase, encoded by Brara.A00115, Brara.A01777, Brara.A02555, Brara.A03116, Brara.C03577, Brara.E02576, Brara.E02577, Brara.G01002, Brara.H00594, Brara.H01738, Brara.H02238, Brara.I03312, Brara.K00046, Brara.K01022, Brara.K01364, Brara.K01382
4. a ubiquinone + succinate [in] => a ubiquinol + fumarate [in] (EC 1.3.5.1; SUCCINATE-DEHYDROGENASE-UBIQUINONE-RXN; location: inner membrane (sensu Gram-negative Bacteria))
   enzyme: succinate:quinone oxidoreductase, encoded by Brara.H00407, Brara.J00539, Brara.J02373, Brara.I00885, Brara.H02871, Brara.G01491, Brara.G01230, Brara.F03209, Brara.F01720, Brara.F00529, Brara.E00137, Brara.E00129, Brara.C02338, Brara.C02331, Brara.B04003
   enzyme: succinate dehydrogenase, encoded by Brara.I00286, Brara.F02497, Brara.B03937, Brara.B03292

Genes (126): Brara.A01094, Brara.A01901, Brara.A03535, Brara.B00291, Brara.B00425, Brara.B01379, Brara.B01503, Brara.B01717, Brara.B01933, Brara.B03085, Brara.B03853, Brara.B03996, Brara.C00175, Brara.C00359, Brara.C00481, Brara.C01419, Brara.C01606, Brara.C01697, Brara.C02152, Brara.C02802, Brara.C03312, Brara.C04500, Brara.D00483, Brara.D00837, Brara.D01653, Brara.D01903, Brara.D02570, Brara.E00020, Brara.E00276, Brara.E01211, Brara.E01814, Brara.E03539, Brara.F01164, Brara.F01387, Brara.F01658, Brara.F01715, Brara.F02238, Brara.F02466, Brara.F03176, Brara.F03439, Brara.G00042, Brara.G01255, Brara.G01326, Brara.G01982, Brara.G02100, Brara.G02703, Brara.G02996, Brara.G03629, Brara.H00418, Brara.H01029, Brara.H02366, Brara.H03041, Brara.I00168, Brara.I00745, Brara.I00838, Brara.I01159, Brara.I02691, Brara.I04337, Brara.I04705, Brara.I05482, Brara.J00276, Brara.J00793, Brara.J02202, Brara.J02419, Brara.K00406, Brara.K00561, Brara.K00797, Brara.K00920, Brara.K01083, Brara.K01100, Brara.K01191, Brara.K01383, Brara.K01434, Brara.K01440, Brara.K01738, Brara.K01794, Brara.A03916, Brara.B00493, Brara.B00494, Brara.B03280, Brara.C00563, Brara.C00564, Brara.E01598, Brara.E02505, Brara.E03603, Brara.F00220, Brara.F03222, Brara.H00190, Brara.I00280, Brara.J02093, Brara.K00789, Brara.A00115, Brara.A01777, Brara.A02555, Brara.A03116, Brara.C03577, Brara.E02576, Brara.E02577, Brara.G01002, Brara.H00594, Brara.H01738, Brara.H02238, Brara.I03312, Brara.K00046, Brara.K01022, Brara.K01364, Brara.K01382, Brara.H00407, Brara.J00539, Brara.J02373, Brara.I00885, Brara.I00286, Brara.H02871, Brara.G01491, Brara.G01230, Brara.F03209, Brara.F02497, Brara.F01720, Brara.F00529, Brara.E00137, Brara.E00129, Brara.C02338, Brara.C02331, Brara.B04003, Brara.B03937, Brara.B03292

Identifier: PWY-3781
Pathway class: Aerobic Respiration; Electron Transfer Chains
Evidence in the reference record: computational

Summary (from the reference record of this pathway):
NADH and FADH2 are formed in the glycolytic and TCA cycles. Each of these energy-rich molecules has a pair of electrons with high transfer potential. The free energy liberated during transfer of those electrons can be used for synthesizing ATP. This electron transfer is performed by a series of four large electron carriers complexes also known as complex I-IV (electron transport chain or respiratory chain), present in the inner mitochondrial membrane. These complexes facilitate the passage of electrons from lower to higher redox potentials. Of those complexes, complex I and II are involved in the oxidation of NADH and FADH2. The flow of electrons resulting from this oxidation causes protons to be pumped from the matrix side to the intermembrane space. This flow generates a proton-motive force composed of a pH gradient and a membrane potential. Those protons flow back into the matrix through various routes. Particularly, protons flow back through the ATP-synthesizing complex embedded in the mitochondrial membrane leading to the synthesis of ATP. Aerobic respiration combines the transport of electrons resulting from the oxidation of NADH and FADH2, paralleled with the creation of a proton gradient and accompanying membrane potential, leading to the synthesis of ATP.
